UMP biosynthesis via salvage pathway in Echinococcus multilocularis

Class: Pyrimidine metabolism. Proteins placed by automatic annotation (unreviewed entries).

Sub-pathway: UMP from uridine
Step 1 of 1: uridine/cytidine kinase (EC 2.7.1.48). Genes: EmuJ_000751300 (A0A068YCE5), EmuJ_000188900 (A0A087W0C4)
  uridine + ATP = UMP + ADP + H(+) [RHEA:16825]
  cytidine + ATP = CMP + ADP + H(+) [RHEA:24674]
